MapMan bin: RNA biosynthesis > RNA polymerase II-dependent transcription > transcription co-activation > TFIId complex > component SPT3/TAF13
Species: Spirodela polyrhiza
Database: MapMan bin assignment (PLAZA 5.0)
Identifier: 15.3.4.2.8
Parent bin: RNA biosynthesis > RNA polymerase II-dependent transcription > transcription co-activation > TFIId complex

Genes assigned to this bin (1):
- Spipo18G0031600
